Glutathione metabolism in Murinocardiopsis flavida

Class: Sulfur metabolism. Proteins placed by automatic annotation (unreviewed entries).

Member: glutathione gamma-glutamate hydrolase (EC 3.4.19.13); gamma-glutamyltransferase (EC 2.3.2.2). Genes: CLV63_1346 (A0A2P8CNK6)
  an S-substituted glutathione + H2O = an S-substituted L-cysteinylglycine + L-glutamate [RHEA:59468]
  glutathione + H2O = L-cysteinylglycine + L-glutamate [RHEA:28807]
  an N-terminal (5-L-glutamyl)-[peptide] + an alpha-amino acid = 5-L-glutamyl amino acid + an N-terminal L-alpha-aminoacyl-[peptide] [RHEA:23904]
